One subsystem of EMBL GEMs Bryobacter aggregatus MPL3, a genome-scale metabolic model of Bryobacter aggregatus MPL3: 23 reactions and 24 genes.
The model file names no subsystems; reactions are grouped by the subsystem or pathway that their identifiers have in BiGG, VMH, KEGG or MetaCyc, so a group may be only a fragment of its pathway.

- L-Aspartate + GTP + IMP -> N6-(1,2-Dicarboxyethyl)-AMP + GDP + 2 H+ + Phosphate in the cytosol. Adenylosuccinate synthase (EC 6.3.4.4), encoded by WP_031495651.1.
- N6-(1,2-Dicarboxyethyl)-AMP <-> AMP + Fumarate in the cytosol. Adenylsuccinate lyase (EC 4.3.2.2), encoded by WP_031499757.1.
- (S)-2-[5-Amino-1-(5-phospho-D-ribosyl)imidazole-4-carboxamido]succinate <-> 5-Amino-1-(5-Phospho-D-ribosyl)imidazole-4-carboxamide + Fumarate in the cytosol. Adenylosuccinate lyase (EC 4.3.2.2), encoded by WP_031499757.1.
- 10-Formyltetrahydrofolate + 5-Amino-1-(5-Phospho-D-ribosyl)imidazole-4-carboxamide <-> 5-Formamido-1-(5-phospho-D-ribosyl)imidazole-4-carboxamide + 5,6,7,8-Tetrahydrofolate in the cytosol. Phosphoribosylaminoimidazolecarboxamide formyltransferase (EC 2.1.2.3), encoded by WP_031497630.1.
- H2O + IMP <-> 5-Formamido-1-(5-phospho-D-ribosyl)imidazole-4-carboxamide in the cytosol. IMP cyclohydrolase (EC 3.5.4.10), encoded by WP_031497630.1.
- 10-Formyltetrahydrofolate + N1-(5-Phospho-D-ribosyl)glycinamide <-> N2-Formyl-N1-(5-phospho-D-ribosyl)glycinamide + H+ + 5,6,7,8-Tetrahydrofolate in the cytosol. Phosphoribosylglycinamide formyltransferase (EC 2.1.2.2), encoded by WP_031497665.1.
- ATP + N2-Formyl-N1-(5-phospho-D-ribosyl)glycinamide + L-Glutamine + H2O -> ADP + 2-(Formamido)-N1-(5-phospho-D-ribosyl)acetamidine + L-Glutamate + H+ + Phosphate in the cytosol. Phosphoribosylformylglycinamidine synthase (EC 6.3.5.3), encoded by WP_031498449.1 or WP_031498450.1.
- ATP + 2-(Formamido)-N1-(5-phospho-D-ribosyl)acetamidine -> ADP + 5-amino-1-(5-phospho-D-ribosyl)imidazole + 2 H+ + Phosphate in the cytosol. Phosphoribosylaminoimidazole synthase (EC 6.3.3.1), encoded by WP_035957752.1.
- 5-amino-1-(5-phospho-D-ribosyl)imidazole + ATP + Bicarbonate -> 5-phosphoribosyl-5-carboxyaminoimidazole + ADP + H+ + Phosphate in the cytosol. Phosphoribosylaminoimidazole carboxylase (EC 6.3.4.18), encoded by WP_031498327.1.
- 5-amino-1-(5-phospho-D-ribosyl)imidazole-4-carboxylate <-> 5-phosphoribosyl-5-carboxyaminoimidazole in the cytosol. Phosphoribosylaminoimidazole carboxylase (mutase rxn) (EC 5.4.99.18), encoded by WP_031498327.1 or WP_031498706.1.
- L-Aspartate + Carbamoyl phosphate -> N-Carbamoyl-L-aspartate + H+ + Phosphate in the cytosol. Aspartate carbamoyltransferase (EC 2.1.3.2), encoded by WP_031499840.1.
- (S)-Dihydroorotate + H2O <-> N-Carbamoyl-L-aspartate + H+ in the cytosol. Dihydroorotase (EC 3.5.2.3), encoded by WP_031498347.1 or WP_031498407.1 or WP_031499841.1 or WP_035957884.1 or WP_080508051.1.
- ATP + L-Glutamine + H2O + UTP -> ADP + CTP + L-Glutamate + 2 H+ + Phosphate in the cytosol. CTP synthase (glutamine) (EC 6.3.4.2), encoded by WP_031495274.1.
- (S)-Dihydroorotate + O2 -> Hydrogen peroxide + Orotate in the cytosol. Dihydoorotic acid dehydrogenase  irreversible (EC 1.3.99.11), no gene assigned.
- Orotidine 5'-phosphate + Diphosphate <-> Orotate + 5-Phospho-alpha-D-ribose 1-diphosphate in the cytosol. Orotate phosphoribosyltransferase (EC 2.4.2.10), encoded by WP_031499110.1 or WP_051669470.1.
- L-Glutamine + H2O + 5-Phospho-alpha-D-ribose 1-diphosphate -> L-Glutamate + Diphosphate + 5-Phospho-beta-D-ribosylamine in the cytosol. Glutamine phosphoribosyldiphosphate amidotransferase (EC 2.4.2.14), encoded by WP_031498451.1.
- ATP + Glycine + 5-Phospho-beta-D-ribosylamine <-> ADP + N1-(5-Phospho-D-ribosyl)glycinamide + H+ + Phosphate in the cytosol. Phosphoribosylglycinamide synthase (EC 6.3.4.13), encoded by WP_031497184.1.
- H2O + IMP + Nicotinamide adenine dinucleotide -> H+ + Nicotinamide adenine dinucleotide - reduced + Xanthosine 5'-phosphate in the cytosol. IMP dehydrogenase (EC 1.1.1.205), encoded by WP_031497772.1.
- ATP + Ammonium + Xanthosine 5'-phosphate -> AMP + GMP + 2 H+ + Diphosphate in the cytosol. GMP synthase (EC 6.3.5.2), encoded by WP_031496937.1.
- DATP + GMP <-> DADP + GDP in the cytosol. Guanylate kinase  GMPdATP (EC 2.7.4.8), no gene assigned.
- ATP + L-Glutamine + H2O + Xanthosine 5'-phosphate -> AMP + L-Glutamate + GMP + 2 H+ + Diphosphate in the cytosol. GMP synthase (EC 6.3.5.2), encoded by WP_031496937.1.
- H+ + Orotidine 5'-phosphate -> CO2 + UMP in the cytosol. Orotidine-5'-phosphate decarboxylase (EC 4.1.1.23), encoded by WP_031495159.1.
- 5-amino-1-(5-phospho-D-ribosyl)imidazole-4-carboxylate + L-Aspartate + ATP -> (S)-2-[5-Amino-1-(5-phospho-D-ribosyl)imidazole-4-carboxamido]succinate + ADP + H+ + Phosphate in the cytosol. Phosphoribosylaminoimidazolesuccinocarboxamide synthase (EC 6.3.2.6), encoded by WP_031498900.1.

Genes: WP_031499757.1, WP_031495651.1, WP_031497630.1, WP_031498327.1, WP_031498706.1, WP_031499840.1, WP_031495274.1, WP_031498347.1, WP_031498407.1, WP_031499841.1, WP_035957884.1, WP_080508051.1, WP_031497665.1, WP_031498451.1, WP_031496937.1, WP_031497772.1, WP_031495159.1, WP_031499110.1, WP_051669470.1, WP_031497184.1, WP_035957752.1, WP_031498900.1, WP_031498449.1, WP_031498450.1

Subsystem: Purine and Pyrimidine Biosynthesis